Organism: Punica granatum
Source: MapMan bin assignment (PLAZA 5.0)

Genes assigned to this bin (12):
PGR031G1529 PGR031G1941 PGR031G2107 PGR031G3609 PGR042G1760 PGR042G2315 PGR042G3550 PGR044G0046 PGR044G2229 PGR102G2434 PGR142G0402 PGR142G3029

MapMan bin: Phytohormone action > abscisic acid > perception and signalling > receptor activities > cytoplasm-localized receptor complex > receptor component PYL/RCAR
Identifier: 11.1.2.1.1.1
Parent bin: Phytohormone action > abscisic acid > perception and signalling > receptor activities > cytoplasm-localized receptor complex
